Organism: Psychrosphaera saromensis. Proteins placed by automatic annotation (unreviewed entries).

Member: aconitate hydratase (EC 4.2.1.3); 2-methylisocitrate dehydratase (EC 4.2.1.99). Genes: BTO11_15770 (A0A2S7UZ05)
  citrate = D-threo-isocitrate [RHEA:10336]
  (2S,3R)-3-hydroxybutane-1,2,3-tricarboxylate = 2-methyl-cis-aconitate + H2O [RHEA:17941]
Member: methylisocitrate lyase (EC 4.1.3.30). Genes: prpB (BTO11_13670, A0A2S7UZ92)
  (2S,3R)-3-hydroxybutane-1,2,3-tricarboxylate = pyruvate + succinate [RHEA:16809]

Pathway: propanoate degradation (organic acid metabolism) in Psychrosphaera saromensis.
